Organism: Triticum aestivum
Source: MapMan bin assignment (PLAZA 5.0)

Genes assigned to this bin (3):
- LOC100125704 (eukaryotic peptide chain release factor GTP-binding subunit ERF3A)
- LOC123043472 (eukaryotic peptide chain release factor GTP-binding subunit ERF3A)
- LOC123051331 (eukaryotic peptide chain release factor GTP-binding subunit ERF3A)

MapMan bin: Protein biosynthesis > mRNA quality control > NMD Nonsense-Mediated Decay > eRF1-eRF3 aberrant mRNA detection complex > GTPase component eRF3
Identifier: 17.3.2.1.2
Parent bin: Protein biosynthesis > mRNA quality control > NMD Nonsense-Mediated Decay > eRF1-eRF3 aberrant mRNA detection complex
